Glutathione biosynthesis in Thermomonas fusca

Class: Sulfur metabolism. Proteins placed by automatic annotation (unreviewed entries).

Sub-pathway: glutathione from L-cysteine and L-glutamate
Step 2 of 2: glutathione synthase (EC 6.3.2.3). Genes: gshB (E5S66_11225, A0A5R9PC91)
  gamma-L-glutamyl-L-cysteine + glycine + ATP = glutathione + ADP + phosphate + H(+) [RHEA:13557]
